RNA processing > organelle machinery > RNA modification > C-to-U RNA editing > PPR-type RNA editing factor activities > RNA editing factor (OTP90)
Hordeum vulgare, MapMan bin assignment (PLAZA 5.0)

Identifier: 16.11.3.3.4.57
Parent bin: RNA processing > organelle machinery > RNA modification > C-to-U RNA editing > PPR-type RNA editing factor activities

Genes assigned to this bin (1):
- Horvu_MOREX_2H01G236900
